A KEGG organism pathway
Organism: Streptococcus acidominimus (Prokaryotes > Bacteria > Bacilli > Streptococcus)
Projected from a reference pathway through KEGG orthologs, so not all of it need apply to this organism.

## Reaction sequence 1 (genes listed for only part of it)
1. Phosphoenolpyruvate + D-Erythrose 4-phosphate => 2-Dehydro-3-deoxy-D-arabino-heptonate 7-phosphate. Phosphoenolpyruvate + D-Erythrose 4-phosphate + H2O <=> 2-Dehydro-3-deoxy-D-arabino-heptonate 7-phosphate + Orthophosphate (R01826, EC 2.5.1.54). Catalysed by 3-deoxy-7-phosphoheptulonate synthase: aroF_1 (SAME_01546), aroF_2 (SAME_01547).
2. 2-Dehydro-3-deoxy-D-arabino-heptonate 7-phosphate => 3-Dehydroquinate. 2-Dehydro-3-deoxy-D-arabino-heptonate 7-phosphate <=> 3-Dehydroquinate + Orthophosphate (R03083, EC 4.2.3.4). Catalysed by 3-dehydroquinate synthase: aroB (SAME_01549).
3. 3-Dehydroquinate <=> 3-Dehydroshikimate. 3-Dehydroquinate <=> 3-Dehydroshikimate + H2O (R03084, EC 4.2.1.10). Catalysed by 3-dehydroquinate dehydratase I: aroD_1 (SAME_01552), aroD_2 (SAME_01613).
4. 3-Dehydroshikimate <=> Shikimate. Reaction R02413. No gene is listed for this step.
5. Shikimate => Shikimate 3-phosphate. ATP + Shikimate <=> ADP + Shikimate 3-phosphate (R02412, EC 2.7.1.71). Catalysed by shikimate kinase: aroK (SAME_01544).
6. Shikimate 3-phosphate <=> 5-O-(1-Carboxyvinyl)-3-phosphoshikimate. Phosphoenolpyruvate + Shikimate 3-phosphate <=> Orthophosphate + 5-O-(1-Carboxyvinyl)-3-phosphoshikimate (R03460, EC 2.5.1.19). Catalysed by 3-phosphoshikimate 1-carboxyvinyltransferase: aroA (SAME_01545).
7. 5-O-(1-Carboxyvinyl)-3-phosphoshikimate => Chorismate. 5-O-(1-Carboxyvinyl)-3-phosphoshikimate <=> Chorismate + Orthophosphate (R01714, EC 4.2.3.5). Catalysed by chorismate synthase: aroC (SAME_01551).

## Reaction sequence 2
1. Chorismate <=> Prephenate (R01715, EC 5.4.99.5). Catalysed by chorismate mutase: SAME_01553.
2. Prephenate => Phenylpyruvate. Prephenate <=> Phenylpyruvate + H2O + CO2 (R01373, EC 4.2.1.51). Catalysed by prephenate dehydratase: pheA (SAME_01543).
3. Phenylpyruvate <=> L-Phenylalanine. L-Phenylalanine + 2-Oxoglutarate <=> Phenylpyruvate + L-Glutamate (R00694, EC 2.6.1.9). Catalysed by histidinol-phosphate aminotransferase: hisC (SAME_01212).

## Reaction sequence 3
1. Chorismate <=> Prephenate. Reaction R01715 (SAME_01553), as in step 1 of reaction sequence 2.
2. Prephenate <=> 3-(4-Hydroxyphenyl)pyruvate. Prephenate + NAD+ <=> 3-(4-Hydroxyphenyl)pyruvate + CO2 + NADH + H+ (R01728, EC 1.3.1.12). Catalysed by prephenate dehydrogenase: tyrC (SAME_01550).
3. 3-(4-Hydroxyphenyl)pyruvate <=> L-Tyrosine. L-Tyrosine + 2-Oxoglutarate <=> 3-(4-Hydroxyphenyl)pyruvate + L-Glutamate (R00734, EC 2.6.1.9). Catalysed by histidinol-phosphate aminotransferase: hisC.

## Further reactions
* L-Arogenate => L-Phenylalanine. L-Arogenate <=> L-Phenylalanine + H2O + CO2 (R00691, EC 4.2.1.51). Catalysed by prephenate dehydratase: pheA.

Name of this pathway: Phenylalanine, tyrosine and tryptophan biosynthesis - Streptococcus acidominimus
KEGG pathway saco00400
Class: Metabolism > Amino acid metabolism
